Organism: Rattus norvegicus

Inferred computationally, by protein orthology, from the curated human pathway; names of forms and residue numbers follow that pathway's proteins.

Steps (the source gives no order):

Reaction 1: MARC1,MARC2 reduce N-hydroxylated compounds
Inputs: NOHA + H+ + NADH
Outputs: L-Arg + NAD + H2O
Takes place in: cytosol
Catalyst: MARC1:Mo-MPT:MARC2:Mo-MPT:CYB5B:CYB5R3 [mitochondrial outer membrane], oxidoreductase activity (EC 1)
Where:
  NOHA = N(omega)-hydroxyarginine
  L-Arg = L-argininium(1+)
  MARC1:Mo-MPT:MARC2:Mo-MPT:CYB5B:CYB5R3 = complex of MARC1:Mo-MPT, MyrG-CYB5R3(2-301) (Cyb5r3), MARC2:Mo-MPT, CYB5B
  MARC1:Mo-MPT = complex of Mo-MPT, Ghost homologue of MARC1
  Mo-MPT = Mo-molybdopterin cofactor
  MyrG-CYB5R3(2-301) (Cyb5r3): with N-myristoylglycine at 2
  MARC2:Mo-MPT = complex of Mo-MPT, Mtarc2
PMID: 24423752, 25144769, 19053771, 25425164

Reaction 2: NQO2:FAD dimer reduces quinones to hydroquinones
Inputs: quinone + RFDHN
Outputs: quinol + RFNA
Takes place in: cytosol
Catalyst: NQO2:FAD dimer, dihydronicotinamide riboside quinone reductase activity (EC 1.10.5.1)
Inhibitors (-): resveratrol | MLT
Where:
  RFDHN = 1-(beta-D-ribofuranosyl)-1,4-dihydronicotinamide
  quinol = hydroquinone
  RFNA = N-ribosylnicotinamide
  NQO2:FAD dimer = complex of 2 NQO2:FAD
  NQO2:FAD = complex of FAD(3-), NQO2
  MLT = melatonin
PMID: 1351198, 16765324, 10945627, 15350128, 8985016, 15492766, 9367528, 23953689, 18254726

Reaction 3: CYP3A4, CYP2B6 bind ritonavir
Inputs: A-84538 [cytosol] + CYP3A4, CYP2B6 [endoplasmic reticulum membrane]
Outputs: CYP3A4,CYP2B6:ritinovir [endoplasmic reticulum membrane]
Where:
  A-84538 = ritonavir [Guide to Pharmacology:8804]
  CYP3A4, CYP2B6 = any of CYP2B6 (Cyp2b1), Homologues of CYP3A4
  Homologues of CYP3A4 = any of CYP3A4 (Cyp3a62), CYP3A4 (Cyp3a23-3a1), CYP3A4 (Cyp3a2), CYP3A4 (Cyp3a9), CYP3A4 (Cyp3a18)
  CYP3A4,CYP2B6:ritinovir = complex of A-84538, CYP3A4, CYP2B6
PMID: 32205870, 18285471, 32152082, 32210741, 25923589, 15523003, 32187464, 32171872

Reaction 4: BPHL hydrolyses VACV to ACV
Inputs: H2O + VACV
Outputs: ACV + L-Val
Takes place in: cytosol
Catalyst: BPHL [mitochondrial outer membrane], alpha-amino-acid esterase activity (EC 3.1.1.43)
Where:
  VACV = valacyclovir
  ACV = acyclovir
  L-Val = L-valine zwitterion
PMID: 12732646, 18256025

Reaction 5: CBR3 reduces DOX to DOXOL
Inputs: doxorubicin + NADPH
Outputs: DOXOL + NADP+
Takes place in: cytosol
Catalyst: CBR3, carbonyl reductase (NADPH) activity (EC 1.1.1.184)
Where:
  doxorubicin = doxorubicin [Guide to Pharmacology:7069]
  DOXOL = doxorubicinol
PMID: 25446851, 20007405, 2897122

Reaction 6: ALD3A1 oxidises 4HPCP to CXPA
Inputs: NADP+ + 4HPCP + H2O
Outputs: NADPH + H+ + CXPA
Takes place in: cytosol
Catalyst: Aldh3a1, aldehyde dehydrogenase [NAD(P)+] activity (EC 1.2.1.5)
Activated by: AHR:TCDD:ARNT [nucleoplasm]
Inhibitors (-): AHRR:ARNT [nucleoplasm]
Where:
  4HPCP = 4-hydroperoxycyclophosphamide
  CXPA = Carboxyphosphamide
  AHRR:ARNT = complex of AHRR, ARNT, ARNT2
  ARNT, ARNT2 = any of ARNT, ARNT2
  AHR:TCDD:ARNT = complex of AHR:TCDD, ARNT, ARNT2
  AHR:TCDD = complex of TCDD, AHR
  TCDD = 2,3,7,8-tetrachlorodibenzodioxine
PMID: 24677340, 16614850

Reaction 7: AOC3 deaminates BZAM
Inputs: BZAM + H2O + O2
Outputs: H+ + H2O2 + BZAL + NH3
Takes place in: extracellular region
Catalyst: AOC3 dimer:2xCu2+:4xCa2+ [plasma membrane], primary methylamine oxidase activity (EC 1.4.3.21)
Where:
  BZAM = benzylaminium
  BZAL = benzaldehyde
  AOC3 dimer:2xCu2+:4xCa2+ = complex of AOC3 dimer, 4 Ca2+, 2 Cu2+
  AOC3 dimer = complex of 2 AOC3
PMID: 19588076, 17400359, 9653080

Reaction 8: AOC1 deaminates Hist
Inputs: Hist + H2O + O2
Outputs: H+ + H2O2 + NH3 + I4AH
Takes place in: extracellular region
Catalyst: AOC1 dimer:2xCu2+:4xCa2+ [plasma membrane], histamine oxidase activity (EC 1.4.3.22)
Where:
  Hist = histaminium
  I4AH = imidazole-4-acetaldehyde
  AOC1 dimer:2xCu2+:4xCa2+ = complex of 2 AOC1, 4 Ca2+, 2 Cu2+
PMID: 19764817

Reaction 9: AADAC deacetylates PHEN
Inputs: PHEN + H2O
Outputs: acetyl group + p-phenetidine
Takes place in: cytosol
Catalyst: AADAC [endoplasmic reticulum membrane], deacetylase activity
Where:
  PHEN = phenacetin
  p-phenetidine = 4-ethoxyaniline
PMID: 22813719, 20542992

Reaction 10: CYP3A4 binds CYP3A4 inhibitors
Inputs: Homologues of CYP3A4 [endoplasmic reticulum membrane] + CYP3A4 inhibitors [cytosol]
Outputs: CYP3A4:CYP3A4 inhibitors [endoplasmic reticulum membrane]
Where:
  CYP3A4 inhibitors = any of R-41400, Tao®, BMY-13754, A-84538, verapamil, cobicistat
  R-41400 = ketoconazole [Guide to Pharmacology:2568]
  Tao® = troleandomycin [Guide to Pharmacology:10209]
  BMY-13754 = nefazodone [Guide to Pharmacology:7247]
  verapamil = verapamil [Guide to Pharmacology:2406]
  cobicistat = cobicistat [Guide to Pharmacology:7535]
  CYP3A4:CYP3A4 inhibitors = complex of Homologues of CYP3A4, CYP3A4 inhibitors
PMID: 24900196, 23616950, 25923589, 11422004, 10445380

Reaction 11: EPHX1 hydrates BaP4,5O to BaP4,5-DHD
Inputs: BaP4,5O + H2O
Outputs: BaP4,5-DHD
Takes place in: cytosol
Catalyst: EPHX1 [endoplasmic reticulum membrane], cis-stilbene-oxide hydrolase activity (EC 3.3.2.9)
Where:
  BaP4,5O = Benzo[a]pyrene-4,5-oxide
  BaP4,5-DHD = Benzo[a]pyrene-cis-4,5-dihydrodiol
PMID: 15535985, 11154734

Reaction 12: CMBL hydrolyses OM to OLMS
Inputs: OM + H2O
Outputs: OLMS + diketone
Takes place in: cytosol
Catalyst: CMBL, hydrolase activity (EC 3)
Where:
  OM = Olmesartan medoxomil
  OLMS = olmesartan [Guide to Pharmacology:591]
PMID: 20177059

Reaction 13: CES1 trimer.CES2 hydrolyse COCN to BEG
Inputs: H2O + COCN
Outputs: H+ + BEG + MeOH
Takes place in: endoplasmic reticulum lumen
Catalyst: CES1 trimer, CES2, carboxylic ester hydrolase activity (EC 3.1.1.1)
Where:
  COCN = cocaine
  BEG = ecgonine benzoate
  MeOH = methanol
  CES1 trimer, CES2 = any of CES1 trimer, Ces2h
  CES1 trimer = complex of 3 Ces1d
PMID: 7980644, 12725862, 9169443

Members (sub-pathways included) (101): A0A8I6A0G3, A0A8I6APA0, Aadac, Acss1, Acss2, Adh1c, Adh4, Adh5, Adh6, Adh7, Ahr, Ahrr, Aldh1a1, Aldh1b1, Aldh2, Aldh3a1, Aoc1, Aoc3, Arnt, Arnt2, B1WBU6, Bphl, Cbr3, Ces1d, Ces2h, Cmbl, Cyb5b, Cyb5r3, Cyp11a1, Cyp11b1, Cyp11b2, Cyp11b3, Cyp19a1, Cyp1a1, Cyp1a2, Cyp1b1, Cyp21a1, Cyp24a1, Cyp26a1, Cyp26b1, Cyp26c1, Cyp27a1, Cyp27b1, Cyp2a1, Cyp2a2, Cyp2a3, Cyp2b1, Cyp2c11, Cyp2c24, Cyp2c7, Cyp2d4, Cyp2e1, Cyp2f4, Cyp2j16, Cyp2j3, Cyp2s1, Cyp2u1, Cyp2w1, Cyp39a1, Cyp3a18, Cyp3a2, Cyp3a23-3a1, Cyp3a62, Cyp3a9, Cyp46a1, Cyp4a1, Cyp4a2, Cyp4a3, Cyp4a8, Cyp4b1, Cyp4f1, Cyp4f18, Cyp4f39, Cyp4f4, Cyp4f40, Cyp4v3, Cyp51, Cyp7a1, Cyp7b1, Cyp8b1, D3Z8W0, Ephx1, Fdx1, Fdx2, Fdxr, Fmo1, Fmo2, Fmo3, Hsp90ab1, Maoa, Maob, Mtarc2, Ncoa2, Nqo2, Nr1h4, Pomc, Ptges3, Ptgis, Ptgs1, Rxra, Tbxas1

Pathway: Phase I - Functionalization of compounds
Reactome R-RNO-211945; GO: xenobiotic metabolic process (GO:0006805)

Part of: Biological oxidations
Child pathways:
- COX reactions
- Aryl hydrocarbon receptor signalling
- Amine Oxidase reactions
- Cytochrome P450 - arranged by substrate type
- Ethanol oxidation
- FMO oxidises nucleophiles

PMID: 17125408, 12369887, 16584116